Threonine and Lysine Metabolism in Serinicoccus chungangensis CD08 5
Subsystem of EMBL GEMs Serinicoccus chungangensis CD08 5, a genome-scale metabolic model of Serinicoccus chungangensis CD08 5. It holds 13 reactions and 13 genes.
The model file names no subsystems; reactions are grouped by the subsystem or pathway that their identifiers have in BiGG, VMH, KEGG or MetaCyc, so a group may be only a fragment of its pathway.

reaction | equation | compartment | EC | gene rule | PMID
Aspartate kinase | L-Aspartate + ATP <-> 4-Phospho-L-aspartate + ADP | cytosol | 2.7.2.4 | WP_058889744.1 | -
Aspartate-semialdehyde dehydrogenase | L-Aspartate 4-semialdehyde + NADP+ + Phosphate <-> 4-Phospho-L-aspartate + H+ + NADPH | cytosol | 1.2.1.11 | WP_058889937.1 | -
L-allo-threonine dehydrogenase | L-Allo-threonine + NADP+ <-> L-2-Amino-3-oxobutanoate + H+ + NADPH | cytosol | 1.1.1.381 | - | -
Homoserine dehydrogenase (NADPH) | L-Homoserine + NADP+ <-> L-Aspartate 4-semialdehyde + H+ + NADPH | cytosol | 1.1.1.3 | WP_083518753.1 | -
Dihydrodipicolinate synthase | L-Aspartate 4-semialdehyde + Pyruvate -> 2,3-Dihydrodipicolinate + H+ + 2 H2O | cytosol | - | WP_058890396.1 | -
Dihydrodipicolinate reductase (NADPH) | 2,3-Dihydrodipicolinate + H+ + NADPH -> NADP+ + 2,3,4,5-Tetrahydrodipicolinate | cytosol | 1.3.1.26 | WP_083518665.1 | -
Tetrahydrodipicolinate succinylase | H2O + Succinyl-CoA + 2,3,4,5-Tetrahydrodipicolinate -> CoA + N-Succinyl-2-L-amino-6-oxoheptanedioate | cytosol | 2.3.1.117 | WP_058891303.1 or WP_083518684.1 | -
Succinyldiaminopimelate transaminase | 2-Oxoglutarate + N-Succinyl-LL-2,6-diaminoheptanedioate <-> L-Glutamate + N-Succinyl-2-L-amino-6-oxoheptanedioate | cytosol | 2.6.1.17 | WP_058892472.1 | -
Homoserine kinase | ATP + L-Homoserine -> ADP + H+ + O-Phospho-L-homoserine | cytosol | 2.7.1.39 | WP_058890753.1 | -
Threonine synthase | H2O + O-Phospho-L-homoserine -> Phosphate + L-Threonine | cytosol | 4.2.3.1 | WP_058890754.1 | -
Succinyl-diaminopimelate desuccinylase | H2O + N-Succinyl-LL-2,6-diaminoheptanedioate -> LL-2,6-Diaminoheptanedioate + Succinate | cytosol | 3.5.1.18 | WP_058891082.1 or WP_058891154.1 | -
Diaminopimelate epimerase | LL-2,6-Diaminoheptanedioate <-> Meso-2,6-Diaminoheptanedioate | cytosol | 5.1.1.7 | - | -
Diaminopimelate decarboxylase | Meso-2,6-Diaminoheptanedioate + H+ -> CO2 + L-Lysine | cytosol | 4.1.1.20 | WP_058890398.1 | -